L-serine biosynthesis in Nocardiopsis flavescens

Class: Amino-acid biosynthesis. Proteins placed by automatic annotation (unreviewed entries).

Sub-pathway: L-serine from 3-phospho-D-glycerate
Step 1 of 3: phosphoglycerate dehydrogenase (EC 1.1.1.95); 2-oxoglutarate reductase (EC 1.1.1.399). Genes: SAMN05421803_107245 (A0A1M6KNN5)
  (2R)-3-phosphoglycerate + NAD(+) = 3-phosphooxypyruvate + NADH + H(+) [RHEA:12641]
  (R)-2-hydroxyglutarate + NAD(+) = 2-oxoglutarate + NADH + H(+) [RHEA:49612]
Step 2 of 3: phosphoserine transaminase (EC 2.6.1.52). Genes: serC (SAMN05421803_103382, A0A1M6GEA1)
  O-phospho-L-serine + 2-oxoglutarate = 3-phosphooxypyruvate + L-glutamate [RHEA:14329]
  4-(phosphooxy)-L-threonine + 2-oxoglutarate = (R)-3-hydroxy-2-oxo-4-phosphooxybutanoate + L-glutamate [RHEA:16573]
Step 3 of 3: phosphoserine phosphatase (EC 3.1.3.3). Genes: SAMN05421803_1412 (A0A1M6W7F8)
  O-phospho-L-serine + H2O = L-serine + phosphate [RHEA:21208]
  O-phospho-D-serine + H2O = D-serine + phosphate [RHEA:24873]
